EYA2: predicted functional interactions
Reactome functional interaction network. Organism: Homo sapiens.

- EYA2 has a predicted functional interaction (classifier score) with EYA4 (0.94), MMS19 (0.89), NME1 (0.89), SIX2 (0.91).